Organism: Setaria italica
Source: MapMan bin assignment (PLAZA 5.0)

Genes assigned to this bin (1):
- Seita.1G305200

MapMan bin: Protein biosynthesis > ribosome biogenesis > small ribosomal subunit (SSU) > SSU processome > pre-40S ribosomal subunit nuclear assembly > UtpC module > assembly factor (RRP7)
Identifier: 17.1.3.2.1.4.2
Parent bin: Protein biosynthesis > ribosome biogenesis > small ribosomal subunit (SSU) > SSU processome > pre-40S ribosomal subunit nuclear assembly > UtpC module
